Galactose metabolism in Prevotella stercorea DSM 18206
Subsystem of EMBL GEMs Prevotella stercorea DSM 18206, a genome-scale metabolic model of Prevotella stercorea DSM 18206. It holds 4 reactions and 2 genes.
The model file names no subsystems; reactions are grouped by the subsystem or pathway that their identifiers have in BiGG, VMH, KEGG or MetaCyc, so a group may be only a fragment of its pathway.

1. Galactose 1 phosphate uridylyltransferase, EC 2.7.7.64
   Alpha-D-Galactose 1-phosphate + H+ + UTP ⇌ Diphosphate + UDPgalactose  (cytosol)

2. Raffinose galactohydrolase, EC 3.2.1.22
   H2O + Raffinose → D-Galactose + Sucrose  (cytosol)
   Genes: HMPREF0673_RS09925 [WP_007901688_1]

3. Beta-glucuronidase (tryptophanyl)
   H2O + Tryptophanyl-beta-D-glucuronide → D-Glucuronate + H+ + L-Tryptophan  (cytosol)
   Genes: HMPREF0673_RS09070 [WP_007901233_1]

4. Glucuronosyltransferase (tryptophanyl)
   L-Tryptophan + UDP-D-glucuronate ⇌ UDP + Tryptophanyl-beta-D-glucuronide  (cytosol)

Genes: HMPREF0673_RS09070, HMPREF0673_RS09925